Selenocysteinyl-tRNA(Sec) biosynthesis in Jannaschia rubra

Class: Aminoacyl-tRNA biosynthesis. Proteins placed by automatic annotation (unreviewed entries).

Sub-pathway: L-seryl-tRNA(Sec) from L-serine and tRNA(Sec)
Step 1 of 1: serine--tRNA ligase (EC 6.1.1.11). Genes: serS (JAN5088_00384, A0A0M6XKF7)
  tRNA(Ser) + L-serine + ATP = L-seryl-tRNA(Ser) + AMP + diphosphate + H(+) [RHEA:12292]
  tRNA(Sec) + L-serine + ATP = L-seryl-tRNA(Sec) + AMP + diphosphate + H(+) [RHEA:42580]
